Pentose phosphate pathway in Escherichia sp 3 2 53FAA
Subsystem of AGORA2 Escherichia sp 3 2 53FAA, a genome-scale metabolic model of Escherichia sp 3 2 53FAA, version 2.01. It holds 28 reactions and 27 genes.

1. 5-dehydro-D-gluconate reductase, EC 1.1.1.69
   5-Dehydro-D-gluconate + proton + Nicotinamide adenine dinucleotide phosphate - reduced <=> D-gluconate + Nicotinamide adenine dinucleotide phosphate  (cytosol)
   Genes: 469598.5.peg.3544

2. D-gluconate:NAPD oxidoreductase, EC 1.1.1.215
   D-gluconate + Nicotinamide adenine dinucleotide phosphate <=> 2-Dehydro-D-gluconate + proton + Nicotinamide adenine dinucleotide phosphate - reduced  (cytosol)
   Genes: 469598.5.peg.4358

3. gluconokinase, EC 2.7.1.12
   ATP + D-gluconate => 6-Phospho-D-gluconate + ADP + proton  (cytosol)
   Genes: 469598.5.peg.3546 or 469598.5.peg.4222

4. 6-phosphogluconate dehydratase, EC 4.2.1.12
   6-Phospho-D-gluconate => 2-Dehydro-3-deoxy-D-gluconate 6-phosphate + Water  (cytosol)
   Genes: 469598.5.2117_2.peg

5. 2-dehydro-3-deoxy-D-gluconate-6-phosphate, EC 4.1.2.14
   2-Dehydro-3-deoxy-D-gluconate 6-phosphate <=> Glyceraldehyde 3-phosphate + Pyruvate  (cytosol)
   Genes: 469598.5.2116_1.peg

6. 2-Deoxy-D-ribose-5-phosphate acetaldehyde-lyase, EC 4.1.2.4
   2-deoxy-D-ribose 5-phosphate(2-) <=> Acetaldehyde + Glyceraldehyde 3-phosphate  (cytosol)
   Genes: 469598.5.peg.3759

7. Transaldolase, EC 2.2.1.2
   Glyceraldehyde 3-phosphate + Sedoheptulose 7-phosphate <=> D-Erythrose 4-phosphate + D-Fructose 6-phosphate  (cytosol)
   Genes: 469598.5.3085_41.peg or 469598.5.3787_41.peg

8. Sedoheptulose 1,7-bisphosphate D-glyceraldehyde-3-phosphate-lyase, EC 4.1.2.13
   Sedoheptulose 1,7-bisphosphate <=> Dihydroxyacetone phosphate + D-Erythrose 4-phosphate  (cytosol)
   Genes: 469598.5.peg.1593 or 469598.5.peg.2681

9. Transketolase, EC 2.2.1.1
   D-Erythrose 4-phosphate + D-xylulose 5-phosphate(2-) <=> D-Fructose 6-phosphate + Glyceraldehyde 3-phosphate  (cytosol)
   Genes: 469598.5.1576_42.peg or 469598.5.3086_42.peg or 469598.5.4793_42.peg

10. Transketolase, EC 2.2.1.1
   alpha-D-Ribose 5-phosphate + D-xylulose 5-phosphate(2-) <=> Glyceraldehyde 3-phosphate + Sedoheptulose 7-phosphate  (cytosol)
   Genes: 469598.5.1576_42.peg or 469598.5.3086_42.peg or 469598.5.4793_42.peg

11. ATPSedoheptulose 7-phosphate 1-phosphotransferase, EC 2.7.1.11
   ATP + Sedoheptulose 7-phosphate => ADP + proton + Sedoheptulose 1,7-bisphosphate  (cytosol)
   Genes: 469598.5.peg.4658

12. Phosphogluconate Dehydrogenase, EC 1.1.1.351, 1.1.1.44
   6-Phospho-D-gluconate + Nicotinamide adenine dinucleotide phosphate => Carbon dioxide + Nicotinamide adenine dinucleotide phosphate - reduced + D-ribulose 5-phosphate(2-)  (cytosol)
   Genes: 469598.5.2610_18.peg

13. Ribulose 5-Phosphate 3-Epimerase, EC 5.1.3.1
   D-ribulose 5-phosphate(2-) <=> D-xylulose 5-phosphate(2-)  (cytosol)
   Genes: 469598.5.peg.4159

14. Deoxyribokinase, EC 2.7.1.15
   ATP + 2-deoxy-D-ribose => 2-deoxy-D-ribose 5-phosphate(2-) + ADP + proton  (cytosol)
   Genes: 469598.5.peg.3579 or 469598.5.peg.4591

15. 2-Deoxy-D-Ribose 1-Phosphate 1, 5-Phosphomutase Ec:5.4.2.7
   2-Deoxy-D-ribose 1-phosphate <=> 2-deoxy-D-ribose 5-phosphate(2-)  (cytosol)
   Genes: 469598.5.peg.3761

16. glucose 6-phosphate dehydrogenase
   D-Glucose 6-phosphate + Nicotinamide adenine dinucleotide phosphate => 6-phospho-D-glucono-1,5-lactone + proton + Nicotinamide adenine dinucleotide phosphate - reduced  (cytosol)
   Genes: 469598.5.peg.2118

17. 6-Phosphogluconolactonase, EC 3.1.1.31
   6-phospho-D-glucono-1,5-lactone + Water => 6-Phospho-D-gluconate + proton  (cytosol)
   Genes: 469598.5.255_32.peg

18. Glucose dehydrogenase (ubiquinone-8 as acceptor), periplasmatic
   D-glucose [periplasm] + Water [periplasm] + Ubiquinone-8 [cytosol] => D-gluconate [periplasm] + proton [periplasm] + Ubiquinol-8 [cytosol]

19. beta-D-Glucose:quinone 1-oxoreductase (menaquinone)
   beta D-glucose + Menaquinone 8 <=> Gluconolactone + Menaquinol 8  (cytosol)
   Genes: 469598.5.3913_17.peg

20. beta-D-Glucose:quinone 1-oxoreductase (ubiquinone), irreversible
   beta D-glucose + Ubiquinone-8 => Gluconolactone + Ubiquinol-8  (cytosol)
   Genes: 469598.5.3913_17.peg

21. L-idonate 5-dehydrogenase, EC 1.1.1.264
   5-Dehydro-D-gluconate + proton + Nicotinamide adenine dinucleotide - reduced <=> L-Idonate + Nicotinamide adenine dinucleotide  (cytosol)
   Genes: 469598.5.peg.3545

22. L-indonate 5-dehydrogenase (NADP), EC 1.1.1.264
   5-Dehydro-D-gluconate + proton + Nicotinamide adenine dinucleotide phosphate - reduced => L-Idonate + Nicotinamide adenine dinucleotide phosphate  (cytosol)
   Genes: 469598.5.peg.3545

23. Phosphopentomutase, EC 5.4.2.-, 5.4.2.2, 5.4.2.7
   alpha-D-Ribose 1-phosphate <=> alpha-D-Ribose 5-phosphate  (cytosol)
   Genes: 469598.5.peg.3761

24. Phosphoribosylpyrophosphate Synthetase, EC 2.7.6.1
   ATP + alpha-D-Ribose 5-phosphate <=> AMP + proton + 5-Phospho-alpha-D-ribose 1-diphosphate  (cytosol)
   Genes: 469598.5.peg.2331

25. Ribokinase, EC 2.7.1.15
   ATP + D-ribose => ADP + proton + alpha-D-Ribose 5-phosphate  (cytosol)
   Genes: 469598.5.peg.3579 or 469598.5.peg.4591

26. D-Ribulokinase, EC 2.7.1.47
   ATP + D-ribulose => ADP + proton + D-ribulose 5-phosphate(2-)  (cytosol)
   Genes: 469598.5.peg.3848

27. L-ribulokinase (L-ribulose), EC 2.7.1.16
   ATP + L-Ribulose => ADP + proton + L-Ribulose 5-phosphate  (cytosol)
   Genes: 469598.5.peg.3848

28. Xylulokinase, EC 2.7.1.17
   ATP + D-xylulose => ADP + proton + D-xylulose 5-phosphate(2-)  (cytosol)
   Genes: 469598.5.peg.4370

Genes: 469598.5.peg.3544, 469598.5.peg.3579, 469598.5.peg.4591, 469598.5.peg.3759, 469598.5.2116_1.peg, 469598.5.2117_2.peg, 469598.5.peg.1593, 469598.5.peg.2681, 469598.5.peg.2118, 469598.5.peg.4358, 469598.5.2610_18.peg, 469598.5.peg.3546, 469598.5.peg.4222, 469598.5.3913_17.peg, 469598.5.peg.3545, 469598.5.peg.4658, 469598.5.255_32.peg, 469598.5.peg.3761, 469598.5.peg.2331, 469598.5.peg.3848, 469598.5.peg.4159, 469598.5.3085_41.peg, 469598.5.3787_41.peg, 469598.5.1576_42.peg, 469598.5.3086_42.peg, 469598.5.4793_42.peg, 469598.5.peg.4370